# Mycolic acid biosynthesis - Maribacter litopenaei
KEGG pathway mlio00074
Organism: Maribacter litopenaei (Prokaryotes > Bacteria > Bacteroidota > Maribacter)
Derived from the reference map by orthology, which does not show that the pathway is active here.
Only part of this genome's gene assignments is listed here.
Class: Metabolism > Lipid metabolism

Mycolic acids are alpha-alkyl, beta-hydroxy long-chain fatty acids, which are essential components of the cell walls of mycobacteria and related bacteria such as Nocardia and Rhodococcus. The structures of mycolic acids are composed of a meromycolic chain and an alpha-branch. Functional groups and carbon chain lengths vary depending on the genus, species and strain levels of bacteria. Corynebacteria also synthesize mycolic acids, called corynomycolic acids, which are shorter and less modified than mycobacterial mycolic acids. In mycobacteria, the biosynthetic pathway starts with de novo synthesis and elongation of fatty acids by FAS I and FAS II, respectively. FAS II products undergo further elongation, desaturation and modification to produce meromycolic acids, while carboxylation of very-long-chain acyl-CoA further elongated by FAS I yields carboxyacyl-CoA (alpha-branch). Mycolic beta-ketoester formed by condensation of the activated meromycolic chain and the carboxylated acyl chain, upon reduction, leads to the mature mycolate, TMM (trehalose monomycolate). Mycolyltransferase (Ag85) then catalyzes the transfer of a mycolate from TMM to the cell wall arabinogalactan and to other TMMs to form mAGP and TDM (trehalose dimycolate), respectively.

## Genes
  NYZ99_18815: acyl-ACP desaturase [K03921; EC 1.14.19.2, 1.14.19.11, 1.14.19.26]
